Regulon: Seita.7G176700 targets (part 2 of 2)
Species: Setaria italica
Database: PlantRegMap
Method: promoter motif matches that lie in conserved elements or pass the FunTFBS conservation filter

Targets with a motif in a conserved element, continued:
Seita.4G188400, Seita.4G188500, Seita.4G189600, Seita.4G192500, Seita.4G198700, Seita.4G200700, Seita.4G202000, Seita.4G202300, Seita.4G203600, Seita.4G204200, Seita.4G204600, Seita.4G208100, Seita.4G209500, Seita.4G210300, Seita.4G212000, Seita.4G212500, Seita.4G215100, Seita.4G216500, Seita.4G216600, Seita.4G218000, Seita.4G218100, Seita.4G219000, Seita.4G221300, Seita.4G221400, Seita.4G222300,
Seita.4G224400, Seita.4G224500, Seita.4G231000, Seita.4G235200, Seita.4G240800, Seita.4G242200, Seita.4G245000, Seita.4G245600, Seita.4G245700, Seita.4G248600, Seita.4G248800, Seita.4G248900, Seita.4G249700, Seita.4G250700, Seita.4G251700, Seita.4G252600, Seita.4G252900, Seita.4G257200, Seita.4G260200, Seita.4G260300, Seita.4G261100, Seita.4G261400, Seita.4G267000, Seita.4G267700, Seita.4G269100,
Seita.4G270300, Seita.4G270800, Seita.4G271000, Seita.4G275300, Seita.4G275700, Seita.4G276000, Seita.4G276200, Seita.4G277300, Seita.4G277600, Seita.4G279800, Seita.4G280700, Seita.4G282000, Seita.4G282200, Seita.4G283400, Seita.4G283500, Seita.4G287800, Seita.4G290500, Seita.4G291100, Seita.4G291600, Seita.4G291700, Seita.5G002200, Seita.5G003200, Seita.5G003300, Seita.5G004700, Seita.5G006100,
Seita.5G011900, Seita.5G018800, Seita.5G024000, Seita.5G028100, Seita.5G028600, Seita.5G029500, Seita.5G030400, Seita.5G033900, Seita.5G036900, Seita.5G037000, Seita.5G039000, Seita.5G040900, Seita.5G041000, Seita.5G041900, Seita.5G042500, Seita.5G042800, Seita.5G042900, Seita.5G043000, Seita.5G044500, Seita.5G044700, Seita.5G045100, Seita.5G046900, Seita.5G048300, Seita.5G049600, Seita.5G052000,
Seita.5G052800, Seita.5G053700, Seita.5G055200, Seita.5G057000, Seita.5G057800, Seita.5G058400, Seita.5G058600, Seita.5G059300, Seita.5G059700, Seita.5G060200, Seita.5G061000, Seita.5G061900, Seita.5G065000, Seita.5G065600, Seita.5G069300, Seita.5G071200, Seita.5G071300, Seita.5G071400, Seita.5G074600, Seita.5G079400, Seita.5G089100, Seita.5G093100, Seita.5G097200, Seita.5G105500, Seita.5G106200,
Seita.5G112600, Seita.5G114600, Seita.5G119300, Seita.5G120200, Seita.5G122400, Seita.5G123300, Seita.5G123500, Seita.5G128700, Seita.5G129200, Seita.5G129500, Seita.5G130000, Seita.5G131300, Seita.5G131400, Seita.5G135500, Seita.5G136800, Seita.5G136900, Seita.5G139900, Seita.5G141400, Seita.5G145800, Seita.5G146300, Seita.5G148100, Seita.5G152300, Seita.5G154500, Seita.5G157700, Seita.5G162900,
Seita.5G163000, Seita.5G165500, Seita.5G170900, Seita.5G172800, Seita.5G176400, Seita.5G176600, Seita.5G178300, Seita.5G182900, Seita.5G184800, Seita.5G186400, Seita.5G192100, Seita.5G195300, Seita.5G195500, Seita.5G195800, Seita.5G195900, Seita.5G197900, Seita.5G207200, Seita.5G209100, Seita.5G209800, Seita.5G214200, Seita.5G221300, Seita.5G222700, Seita.5G222800, Seita.5G223700, Seita.5G224400,
Seita.5G226300, Seita.5G229100, Seita.5G229200, Seita.5G229700, Seita.5G230200, Seita.5G231300, Seita.5G233100, Seita.5G243200, Seita.5G243700, Seita.5G247800, Seita.5G247900, Seita.5G248400, Seita.5G255400, Seita.5G255700, Seita.5G256800, Seita.5G261100, Seita.5G263600, Seita.5G268300, Seita.5G269200, Seita.5G271300, Seita.5G273400, Seita.5G274100, Seita.5G274300, Seita.5G274600, Seita.5G276100,
Seita.5G279100, Seita.5G279200, Seita.5G279400, Seita.5G280300, Seita.5G280900, Seita.5G282900, Seita.5G283100, Seita.5G283200, Seita.5G284000, Seita.5G286900, Seita.5G287400, Seita.5G290300, Seita.5G295200, Seita.5G301000, Seita.5G304200, Seita.5G306600, Seita.5G307000, Seita.5G309800, Seita.5G313700, Seita.5G314300, Seita.5G316500, Seita.5G316600, Seita.5G317200, Seita.5G320200, Seita.5G320500,
Seita.5G320600, Seita.5G321000, Seita.5G322100, Seita.5G323000, Seita.5G324000, Seita.5G324100, Seita.5G327400, Seita.5G327700, Seita.5G328100, Seita.5G330500, Seita.5G331200, Seita.5G332800, Seita.5G333700, Seita.5G336100, Seita.5G339900, Seita.5G340800, Seita.5G341600, Seita.5G341800, Seita.5G342000, Seita.5G345900, Seita.5G346200, Seita.5G349000, Seita.5G349800, Seita.5G354600, Seita.5G355400,
Seita.5G356500, Seita.5G357600, Seita.5G357700, Seita.5G358700, Seita.5G358800, Seita.5G359400, Seita.5G361000, Seita.5G365000, Seita.5G368800, Seita.5G368900, Seita.5G369900, Seita.5G371300, Seita.5G375200, Seita.5G375500, Seita.5G376900, Seita.5G378100, Seita.5G380900, Seita.5G381000, Seita.5G381700, Seita.5G383900, Seita.5G384600, Seita.5G385000, Seita.5G385800, Seita.5G391000, Seita.5G391100,
Seita.5G391700, Seita.5G393600, Seita.5G395300, Seita.5G399100, Seita.5G400600, Seita.5G401600, Seita.5G405700, Seita.5G407400, Seita.5G414500, Seita.5G415100, Seita.5G415400, Seita.5G416600, Seita.5G416800, Seita.5G418000, Seita.5G421500, Seita.5G423200, Seita.5G423600, Seita.5G424100, Seita.5G424200, Seita.5G424500, Seita.5G427100, Seita.5G429500, Seita.5G438700, Seita.5G444400, Seita.5G447800,
Seita.5G448600, Seita.5G456600, Seita.5G457500, Seita.5G458200, Seita.5G459000, Seita.5G459300, Seita.5G460300, Seita.5G461800, Seita.5G462100, Seita.5G464400, Seita.5G465300, Seita.5G465400, Seita.5G469100, Seita.5G469900, Seita.6G000900, Seita.6G001700, Seita.6G002400, Seita.6G002500, Seita.6G006400, Seita.6G012900, Seita.6G013600, Seita.6G021600, Seita.6G024600, Seita.6G025100, Seita.6G026400,
Seita.6G027400, Seita.6G029900, Seita.6G030000, Seita.6G042200, Seita.6G047500, Seita.6G047800, Seita.6G049900, Seita.6G050000, Seita.6G050300, Seita.6G054800, Seita.6G058500, Seita.6G058700, Seita.6G059800, Seita.6G059900, Seita.6G062500, Seita.6G062600, Seita.6G063200, Seita.6G064400, Seita.6G068800, Seita.6G068900, Seita.6G069400, Seita.6G070900, Seita.6G071100, Seita.6G075100, Seita.6G076000,
Seita.6G080400, Seita.6G081100, Seita.6G081900, Seita.6G083700, Seita.6G084200, Seita.6G084300, Seita.6G084600, Seita.6G085200, Seita.6G087800, Seita.6G092000, Seita.6G093300, Seita.6G097200, Seita.6G103800, Seita.6G108900, Seita.6G111000, Seita.6G111500, Seita.6G111600, Seita.6G112000, Seita.6G113200, Seita.6G113300, Seita.6G124200, Seita.6G124400, Seita.6G132700, Seita.6G133500, Seita.6G138300,
Seita.6G138500, Seita.6G139400, Seita.6G140600, Seita.6G141100, Seita.6G143300, Seita.6G150900, Seita.6G151300, Seita.6G156600, Seita.6G156700, Seita.6G157400, Seita.6G158200, Seita.6G160000, Seita.6G160200, Seita.6G161800, Seita.6G162600, Seita.6G164900, Seita.6G166700, Seita.6G168700, Seita.6G171200, Seita.6G180600, Seita.6G180800, Seita.6G180900, Seita.6G187200, Seita.6G187500, Seita.6G187800,
Seita.6G190000, Seita.6G192500, Seita.6G193700, Seita.6G194600, Seita.6G197500, Seita.6G199400, Seita.6G199700, Seita.6G204200, Seita.6G211400, Seita.6G211500, Seita.6G218500, Seita.6G218600, Seita.6G219200, Seita.6G219600, Seita.6G220000, Seita.6G221300, Seita.6G221400, Seita.6G221600, Seita.6G222100, Seita.6G223100, Seita.6G223200, Seita.6G225600, Seita.6G225700, Seita.6G226900, Seita.6G227200,
Seita.6G228900, Seita.6G231300, Seita.6G234900, Seita.6G235700, Seita.6G237400, Seita.6G239000, Seita.6G242400, Seita.6G243400, Seita.6G245500, Seita.6G250100, Seita.6G251000, Seita.6G253300, Seita.6G253600, Seita.7G005400, Seita.7G006300, Seita.7G014200, Seita.7G016800, Seita.7G016900, Seita.7G019400, Seita.7G026800, Seita.7G035900, Seita.7G036600, Seita.7G039100, Seita.7G041000, Seita.7G041700,
Seita.7G045600, Seita.7G046200, Seita.7G046900, Seita.7G047900, Seita.7G056400, Seita.7G057900, Seita.7G058600, Seita.7G059000, Seita.7G063800, Seita.7G064800, Seita.7G067000, Seita.7G069500, Seita.7G071400, Seita.7G072600, Seita.7G075200, Seita.7G077000, Seita.7G077200, Seita.7G077400, Seita.7G078400, Seita.7G078800, Seita.7G081400, Seita.7G081500, Seita.7G082100, Seita.7G084200, Seita.7G084900,
Seita.7G085400, Seita.7G086300, Seita.7G087100, Seita.7G089300, Seita.7G090400, Seita.7G094300, Seita.7G096500, Seita.7G098100, Seita.7G099600, Seita.7G100100, Seita.7G100800, Seita.7G101300, Seita.7G101400, Seita.7G104500, Seita.7G105100, Seita.7G111400, Seita.7G111500, Seita.7G111700, Seita.7G112500, Seita.7G113000, Seita.7G114100, Seita.7G117400, Seita.7G123800, Seita.7G123900, Seita.7G129400,
Seita.7G130600, Seita.7G131800, Seita.7G132900, Seita.7G133400, Seita.7G136000, Seita.7G139500, Seita.7G139600, Seita.7G140200, Seita.7G141700, Seita.7G142500, Seita.7G143500, Seita.7G143900, Seita.7G144000, Seita.7G144400, Seita.7G146100, Seita.7G147700, Seita.7G150800, Seita.7G152900, Seita.7G153200, Seita.7G155600, Seita.7G157100, Seita.7G159300, Seita.7G160800, Seita.7G162400, Seita.7G162500,
Seita.7G168600, Seita.7G171000, Seita.7G172600, Seita.7G173000, Seita.7G175400, Seita.7G176700, Seita.7G178200, Seita.7G183100, Seita.7G184300, Seita.7G185100, Seita.7G188100, Seita.7G190000, Seita.7G195800, Seita.7G197000, Seita.7G197500, Seita.7G197900, Seita.7G198200, Seita.7G199500, Seita.7G201400, Seita.7G201800, Seita.7G202000, Seita.7G205100, Seita.7G206200, Seita.7G207500, Seita.7G208400,
Seita.7G211200, Seita.7G213300, Seita.7G213400, Seita.7G214400, Seita.7G216300, Seita.7G217300, Seita.7G220200, Seita.7G223400, Seita.7G225100, Seita.7G227800, Seita.7G228300, Seita.7G228700, Seita.7G232800, Seita.7G233200, Seita.7G233400, Seita.7G234200, Seita.7G237000, Seita.7G240000, Seita.7G243000, Seita.7G244000, Seita.7G244600, Seita.7G246600, Seita.7G247500, Seita.7G253600, Seita.7G254200,
Seita.7G254400, Seita.7G255300, Seita.7G255900, Seita.7G259900, Seita.7G260500, Seita.7G262400, Seita.7G262900, Seita.7G264200, Seita.7G264500, Seita.7G264600, Seita.7G267100, Seita.7G268000, Seita.7G268100, Seita.7G268400, Seita.7G270000, Seita.7G270700, Seita.7G272900, Seita.7G279900, Seita.7G282900, Seita.7G283000, Seita.7G283200, Seita.7G283300, Seita.7G284400, Seita.7G284500, Seita.7G284600,
Seita.7G287800, Seita.7G288000, Seita.7G289000, Seita.7G289100, Seita.7G289900, Seita.7G295000, Seita.7G295700, Seita.7G296800, Seita.7G304600, Seita.7G304700, Seita.7G305800, Seita.7G305900, Seita.7G313200, Seita.7G313300, Seita.7G313400, Seita.7G314700, Seita.7G318800, Seita.7G321200, Seita.7G321500, Seita.7G322900, Seita.7G324100, Seita.7G326400, Seita.7G327900, Seita.7G328200, Seita.7G328500,
Seita.7G329400, Seita.7G331800, Seita.7G332900, Seita.7G333200, Seita.8G000600, Seita.8G001000, Seita.8G001800, Seita.8G001900, Seita.8G003900, Seita.8G004000, Seita.8G005400, Seita.8G006400, Seita.8G007000, Seita.8G007700, Seita.8G009000, Seita.8G009700, Seita.8G009900, Seita.8G010800, Seita.8G011400, Seita.8G012300, Seita.8G015800, Seita.8G016200, Seita.8G016600, Seita.8G016800, Seita.8G020700,
Seita.8G024900, Seita.8G025600, Seita.8G027200, Seita.8G027300, Seita.8G027400, Seita.8G036400, Seita.8G037400, Seita.8G040200, Seita.8G048600, Seita.8G049100, Seita.8G049500, Seita.8G054400, Seita.8G065900, Seita.8G066800, Seita.8G081000, Seita.8G082900, Seita.8G103000, Seita.8G104600, Seita.8G105200, Seita.8G107700, Seita.8G109400, Seita.8G113400, Seita.8G121000, Seita.8G122100, Seita.8G137800,
Seita.8G138600, Seita.8G140300, Seita.8G143100, Seita.8G144600, Seita.8G146900, Seita.8G158300, Seita.8G160600, Seita.8G160900, Seita.8G163600, Seita.8G163800, Seita.8G163900, Seita.8G167700, Seita.8G168100, Seita.8G180900, Seita.8G189700, Seita.8G190700, Seita.8G196600, Seita.8G199200, Seita.8G203400, Seita.8G205700, Seita.8G216000, Seita.8G226600, Seita.8G227500, Seita.8G247500, Seita.8G250600,
Seita.8G252700, Seita.9G000200, Seita.9G001600, Seita.9G003700, Seita.9G006600, Seita.9G007900, Seita.9G009500, Seita.9G014300, Seita.9G017500, Seita.9G017700, Seita.9G020800, Seita.9G023400, Seita.9G023600, Seita.9G025000, Seita.9G027100, Seita.9G028100, Seita.9G028400, Seita.9G028900, Seita.9G029900, Seita.9G032900, Seita.9G033300, Seita.9G034600, Seita.9G034800, Seita.9G040100, Seita.9G040800,
Seita.9G040900, Seita.9G046600, Seita.9G047500, Seita.9G048500, Seita.9G049500, Seita.9G049900, Seita.9G050800, Seita.9G052200, Seita.9G053600, Seita.9G057600, Seita.9G058200, Seita.9G058300, Seita.9G058700, Seita.9G061300, Seita.9G061600, Seita.9G063400, Seita.9G063600, Seita.9G063900, Seita.9G068300, Seita.9G072600, Seita.9G072700, Seita.9G076300, Seita.9G076500, Seita.9G077900, Seita.9G079400,
Seita.9G080000, Seita.9G080500, Seita.9G081200, Seita.9G082000, Seita.9G082600, Seita.9G084400, Seita.9G085100, Seita.9G086400, Seita.9G087600, Seita.9G087700, Seita.9G090100, Seita.9G091000, Seita.9G091200, Seita.9G091300, Seita.9G091900, Seita.9G095700, Seita.9G095800, Seita.9G097700, Seita.9G099000, Seita.9G099800, Seita.9G108600, Seita.9G108900, Seita.9G110400, Seita.9G110500, Seita.9G113100,
Seita.9G115000, Seita.9G116700, Seita.9G117800, Seita.9G118000, Seita.9G119000, Seita.9G119200, Seita.9G119500, Seita.9G119900, Seita.9G120100, Seita.9G121000, Seita.9G121600, Seita.9G124100, Seita.9G126500, Seita.9G130200, Seita.9G130700, Seita.9G134000, Seita.9G136300, Seita.9G145300, Seita.9G145900, Seita.9G147000, Seita.9G147100, Seita.9G147400, Seita.9G147700, Seita.9G151700, Seita.9G153700,
Seita.9G153800, Seita.9G154200, Seita.9G154600, Seita.9G155300, Seita.9G165300, Seita.9G165600, Seita.9G165900, Seita.9G166300, Seita.9G168700, Seita.9G171000, Seita.9G172900, Seita.9G176300, Seita.9G178800, Seita.9G180600, Seita.9G182800, Seita.9G182900, Seita.9G183200, Seita.9G183600, Seita.9G190200, Seita.9G194600, Seita.9G195800, Seita.9G200400, Seita.9G203000, Seita.9G203600, Seita.9G207000,
Seita.9G207400, Seita.9G208700, Seita.9G208800, Seita.9G212600, Seita.9G213500, Seita.9G214600, Seita.9G220300, Seita.9G221400, Seita.9G221900, Seita.9G224700, Seita.9G225500, Seita.9G227300, Seita.9G228900, Seita.9G231900, Seita.9G232000, Seita.9G237800, Seita.9G244200, Seita.9G247000, Seita.9G254500, Seita.9G259500, Seita.9G259700, Seita.9G280900, Seita.9G283100, Seita.9G283600, Seita.9G289600,
Seita.9G305100, Seita.9G307000, Seita.9G310400, Seita.9G312200, Seita.9G312900, Seita.9G314400, Seita.9G314500, Seita.9G318200, Seita.9G321600, Seita.9G322300, Seita.9G329100, Seita.9G332100, Seita.9G336400, Seita.9G337000, Seita.9G340400, Seita.9G347100, Seita.9G350200, Seita.9G350300, Seita.9G350400, Seita.9G355900, Seita.9G369500, Seita.9G370600, Seita.9G371600, Seita.9G375800, Seita.9G376100,
Seita.9G380600, Seita.9G384000, Seita.9G384100, Seita.9G395400, Seita.9G397400, Seita.9G399500, Seita.9G403000, Seita.9G404400, Seita.9G409700, Seita.9G410200, Seita.9G411300, Seita.9G411400, Seita.9G412800, Seita.9G413000, Seita.9G413600, Seita.9G414500, Seita.9G414800, Seita.9G415500, Seita.9G419800, Seita.9G425500, Seita.9G425600, Seita.9G428800, Seita.9G432400, Seita.9G432500, Seita.9G433800,
Seita.9G433900, Seita.9G434700, Seita.9G435300, Seita.9G435400, Seita.9G436100, Seita.9G438200, Seita.9G438300, Seita.9G438700, Seita.9G439200, Seita.9G440400, Seita.9G441700, Seita.9G442600, Seita.9G445300, Seita.9G445500, Seita.9G445600, Seita.9G446600, Seita.9G446700, Seita.9G447400, Seita.9G449700, Seita.9G449900, Seita.9G453500, Seita.9G454100, Seita.9G454600, Seita.9G455700, Seita.9G456700,
Seita.9G456800, Seita.9G460400, Seita.9G460500, Seita.9G463400, Seita.9G464300, Seita.9G464400, Seita.9G467800, Seita.9G470200, Seita.9G470700, Seita.9G476600, Seita.9G478300, Seita.9G485000, Seita.9G485200, Seita.9G487600, Seita.9G488500, Seita.9G488800, Seita.9G489600, Seita.9G490000, Seita.9G490800, Seita.9G491400, Seita.9G497100, Seita.9G498000, Seita.9G499500, Seita.9G503700, Seita.9G509600,
Seita.9G512600, Seita.9G513400, Seita.9G514100, Seita.9G515400, Seita.9G515600, Seita.9G516600, Seita.9G521400, Seita.9G526300, Seita.9G531700, Seita.9G533100, Seita.9G540400, Seita.9G540600, Seita.9G540700, Seita.9G543500, Seita.9G543800, Seita.9G543900, Seita.9G544700, Seita.9G546200, Seita.9G546300, Seita.9G546500, Seita.9G548200, Seita.9G548300, Seita.9G549600, Seita.9G557700, Seita.9G558200,
Seita.9G559100, Seita.9G559800, Seita.9G563600, Seita.9G565200, Seita.9G569100, Seita.9G570600, Seita.9G572300, Seita.9G574900, Seita.9G575000, Seita.9G575300, Seita.9G575800, Seita.9G575900, Seita.9G578500, Seita.9G579500, Seita.9G579900, Seita.9G580200, Seita.J002200, Seita.J003800, Seita.J005200
